L-arginine biosynthesis I (via L-ornithine)

Organism: Eucalyptus grandis
Source: EgrandisCyc enzyme list, placed on PMN pathways by enzyme name (computationally predicted pathway/genome database)

Identifier: ARGSYN-PWY
Pathway class: L-arginine Biosynthesis
Sub-pathways: L-ornithine biosynthesis I
Linked pathways: L-glutamate -> L-glutamate Biosynthesis; L-aspartate -> L-aspartate biosynthesis
Evidence in the reference record: computational

Summary (from the reference record of this pathway):
In bacteria, fungi and plants, arginine is synthesized from ornithine. Ornithine can be formed either from the liner pathway (depicted here), or from the cyclic pathway (arginine biosynthesis II (acetyl cycle)). In the linear pathway, acetylornithine deacetylase (NAOD) is required for releasing ornithine from acetylornithine. NAOD activity has not been reported in plants. In the cyclic pathway, acetylornithine:N-acetylglutamate actyltransferase is required for releasing ornithine from acetylornithine. Arabidopsis homologs have been identified for catalyzing each of the steps in arginine biosynthesis. Yet, none has been demonstrated with enzyme activity experimentally.

Reactions in order:
1. 2 ATP + L-glutamine + hydrogen carbonate + H2O => L-glutamate + carbamoyl phosphate + 2 ADP + phosphate + 2 H+ (EC 6.3.5.5; CARBPSYN-RXN)
   enzyme: carbamoyl phosphate synthetase, encoded by Eucgr.F04457, Eucgr.I00242
[L-ornithine biosynthesis I]
2. acetyl-CoA + L-glutamate => N-acetyl-L-glutamate + coenzyme A + H+ (EC 2.3.1.1; N-ACETYLTRANSFER-RXN)
   enzyme: N-acetylglutamate synthase, encoded by Eucgr.F03530, Eucgr.B01669, Eucgr.I00696, Eucgr.K03158
3. N-acetyl-L-glutamate + ATP => N-acetylglutamyl-phosphate + ADP (EC 2.7.2.8; ACETYLGLUTKIN-RXN)
   enzyme: acetylglutamate kinase, encoded by Eucgr.C02143
4. H+ + N-acetylglutamyl-phosphate + NADPH => N-acetyl-L-glutamate 5-semialdehyde + NADP+ + phosphate (EC 1.2.1.38; N-ACETYLGLUTPREDUCT-RXN)
   enzyme: N-acetylglutamylphosphate reductase, encoded by Eucgr.I01182
5. L-glutamate + N-acetyl-L-glutamate 5-semialdehyde <=> N-acetyl-L-ornithine + 2-oxoglutarate (EC 2.6.1.11; ACETYLORNTRANSAM-RXN)
   enzyme: N-acetylornithine aminotransferase, encoded by Eucgr.F04303, Eucgr.F04428
6. N-acetyl-L-ornithine + H2O => L-ornithine + acetate (EC 3.5.1.16; ACETYLORNDEACET-RXN)
   enzyme: acetylornithine deacetylase, encoded by Eucgr.D02190
7. L-ornithine + carbamoyl phosphate <=> H+ + L-citrulline + phosphate (EC 2.1.3.3; ORNCARBAMTRANSFER-RXN)
   enzyme: ornithine carbamoyltransferase, encoded by Eucgr.F01880
   follows step 1
8. L-aspartate + L-citrulline + ATP => H+ + L-arginino-succinate + diphosphate + AMP (EC 6.3.4.5; ARGSUCCINSYN-RXN)
   enzyme: argininosuccinate synthase, encoded by Eucgr.K02738
9. L-arginino-succinate => L-arginine + fumarate (EC 4.3.2.1; ARGSUCCINLYA-RXN)
   enzyme: argininosuccinate lyase, encoded by Eucgr.F02151

Genes (14): Eucgr.F04457, Eucgr.I00242, Eucgr.F03530, Eucgr.B01669, Eucgr.I00696, Eucgr.K03158, Eucgr.C02143, Eucgr.I01182, Eucgr.F04303, Eucgr.F04428, Eucgr.D02190, Eucgr.F01880, Eucgr.K02738, Eucgr.F02151
